L-kynurenine degradation in Amycolatopsis panacis

Class: Amino-acid degradation. Proteins placed by automatic annotation (unreviewed entries).

Sub-pathway: L-alanine and anthranilate from L-kynurenine
Step 1 of 1: kynureninase (EC 3.7.1.3). Genes: kynU (D5S19_27355, A0A419HQP3)
  L-kynurenine + H2O = anthranilate + L-alanine + H(+) [RHEA:16813]
  3-hydroxy-L-kynurenine + H2O = 3-hydroxyanthranilate + L-alanine + H(+) [RHEA:25143]
